Organism: Mus musculus (translated from human by orthology)

Regulation collected from pathway and interaction resources:
1. Fyn (Tyrosine-protein kinase Fyn) activates (majority of sources) or inhibits [this gene product] [NCI-PID, SIGNOR, Wang, iPTMnet; PMID 10504499, 12668668, 12846735, 15579503, 16543952, 18212058, 18258597]
2. [this gene product] ([this gene product]) acts on [this gene product] [Cellinker, HPRD; PMID 32589946, 12660326]
3. Cdhr2 (Cadherin-related family member 2) acts on [this gene product] [Cellinker; PMID 32589946]
4. Corin (Atrial natriuretic peptide-converting enzyme) acts on [this gene product] [Cellinker; PMID 32589946]
5. Ar (Androgen receptor) regulates transcription of [this gene product] [HTRIdb; PMID 20610535]
6. Phosphorylation at Tyr637 by Fyn [PhosphoSite, SIGNOR; PMID 18258597]
7. Phosphorylation at Tyr638 by Fyn [NCI-PID, PhosphoSite, SIGNOR; PMID 10504499, 12668668, 12846735, 15579503, 16543952, 18212058, 18258597]
8. Phosphorylation at Tyr716 by Fyn [PhosphoSite]
9. Phosphorylation at Tyr719 by Fyn [PhosphoSite]
10. Binding partners, no direction known: Nphs1 [BioGRID, HPRD, Wang; PMID 12660326, 12865409]; Nphs2 [HPRD, Wang; PMID 12424224]

Target: Kirrel1
Identifier: Q80W68
Protein name: Kin of IRRE-like protein 1